1-deoxy-D-xylulose 5-phosphate biosynthesis in Mycobacterium scrofulaceum

Class: Metabolic intermediate biosynthesis. Proteins placed by automatic annotation (unreviewed entries).

Sub-pathway: 1-deoxy-D-xylulose 5-phosphate from D-glyceraldehyde 3-phosphate and pyruvate
Step 1 of 1: 1-deoxy-D-xylulose-5-phosphate synthase (EC 2.2.1.7). Genes: dxs (BST44_02435, A0A1X0KMH1)
  D-glyceraldehyde 3-phosphate + pyruvate + H(+) = 1-deoxy-D-xylulose 5-phosphate + CO2 [RHEA:12605]
